# One carbon pool by folate - Micromonospora terminaliae
KEGG pathway mtem00670
Organism: Micromonospora terminaliae (Prokaryotes > Bacteria > Actinomycetota > Micromonospora)
Projected from a reference pathway through KEGG orthologs, so not all of it need apply to this organism.
Class: Metabolism > Metabolism of cofactors and vitamins

Cysteine biosynthesis, homocysteine + serine => cysteine (module M00338, complete in this genome)
(1) L-Serine + L-Homocysteine => L-Cystathionine. L-Serine + L-Homocysteine <=> L-Cystathionine + H2O (R01290, EC 4.2.1.22). Catalysed by cystathionine beta-synthase: GCE86_30080.
(2) L-Cystathionine => L-Cysteine. L-Cystathionine + H2O <=> L-Cysteine + Ammonia + 2-Oxobutanoate (R01001, EC 4.4.1.1). Catalysed by cystathionine gamma-lyase: GCE86_00815, GCE86_31415, GCE86_31450.

Methionine degradation (module M00035, partly present)
(1) L-Methionine => S-Adenosyl-L-methionine. Orthophosphate + Diphosphate + S-Adenosyl-L-methionine <=> ATP + L-Methionine + H2O (R00177, EC 2.5.1.6). Catalysed by S-adenosylmethionine synthetase: GCE86_05170.
(2) S-Adenosyl-L-methionine => S-Adenosyl-L-homocysteine. Reaction R04858. No gene is listed for this step.
(3) S-Adenosyl-L-homocysteine => L-Homocysteine. S-Adenosyl-L-homocysteine + H2O <=> Adenosine + L-Homocysteine (R00192, EC 3.13.2.1). Catalysed by adenosylhomocysteinase: GCE86_30515.
(4) L-Serine + L-Homocysteine => L-Cystathionine. Reaction R01290 (GCE86_30080), as in step 1 of module M00338.

C1-unit interconversion, prokaryotes (module M00140, partly present)
(1) Tetrahydrofolate <=> 5,10-Methylenetetrahydrofolate. 5,10-Methylenetetrahydrofolate + Glycine + H2O <=> Tetrahydrofolate + L-Serine (R00945, EC 2.1.2.1). Catalysed by glycine hydroxymethyltransferase: GCE86_13290, GCE86_20315.
(2) 5,10-Methylenetetrahydrofolate <=> 5,10-Methenyltetrahydrofolate. 5,10-Methylenetetrahydrofolate + NADP+ <=> 5,10-Methenyltetrahydrofolate + NADPH (R01220, EC 1.5.1.5). Catalysed by methylenetetrahydrofolate dehydrogenase (NADP+) / methenyltetrahydrofolate cyclohydrolase: GCE86_11260, GCE86_21475.
(3) 5,10-Methenyltetrahydrofolate <=> 10-Formyltetrahydrofolate. 5,10-Methenyltetrahydrofolate + H2O <=> 10-Formyltetrahydrofolate + H+ (R01655, EC 3.5.4.9). Catalysed by methylenetetrahydrofolate dehydrogenase (NADP+) / methenyltetrahydrofolate cyclohydrolase: GCE86_11260, GCE86_21475.
(4) 10-Formyltetrahydrofolate <=> Tetrahydrofolate. Reaction R00943. No gene is listed for this step.

Further reactions
- Betaine aldehyde => Betaine. Betaine aldehyde + NAD+ + H2O <=> Betaine + NADH + 2 H+ (R02565, EC 1.2.1.8). Catalysed by betaine-aldehyde dehydrogenase: GCE86_30450.
- Betaine aldehyde => Betaine. Betaine aldehyde + NADP+ + H2O <=> Betaine + NADPH + 2 H+ (R02566, EC 1.2.1.8). Catalysed by betaine-aldehyde dehydrogenase: GCE86_30450.
- 5-Methyltetrahydrofolate <=> Tetrahydrofolate. 5-Methyltetrahydrofolate + L-Homocysteine <=> Tetrahydrofolate + L-Methionine (R00946, EC 2.1.1.13). Catalysed by 5-methyltetrahydrofolate--homocysteine methyltransferase: metH (GCE86_06880).
- Tetrahydrofolate <=> 5,10-Methylenetetrahydrofolate. [Protein]-S8-aminomethyldihydrolipoyllysine + Tetrahydrofolate <=> Dihydrolipoylprotein + 5,10-Methylenetetrahydrofolate + Ammonia (R04125, EC 2.1.2.10). Catalysed by glycine cleavage system T protein (aminomethyltransferase): gcvT (GCE86_17305).
- 5,10-Methylenetetrahydrofolate <=> Tetrahydrofolate. 5,10-Methylenetetrahydrofolate + dUMP + NADPH + H+ <=> Tetrahydrofolate + dTMP + NADP+ (R06613, EC 2.1.1.148). Catalysed by thymidylate synthase (FAD): GCE86_01645.
- 5,10-Methylenetetrahydrofolate => 5-Methyltetrahydrofolate. 5-Methyltetrahydrofolate + NAD+ <=> 5,10-Methylenetetrahydrofolate + NADH + H+ (R07168, EC 1.5.1.54). Catalysed by methylenetetrahydrofolate reductase (NADH): metF (GCE86_16885).
- 5,10-Methenyltetrahydrofolate => Folinic acid. Folinic acid <=> 5,10-Methenyltetrahydrofolate + H2O (R02300, EC 2.1.2.10). Catalysed by glycine cleavage system T protein (aminomethyltransferase): gcvT.
- Folinic acid => 5,10-Methenyltetrahydrofolate. ATP + Folinic acid + H+ <=> ADP + Orthophosphate + 5,10-Methenyltetrahydrofolate (R02301, EC 6.3.3.2). Catalysed by 5-formyltetrahydrofolate cyclo-ligase: GCE86_29055.
- 5,10-Methenyltetrahydrofolate => Tetrahydrofolate. 5'-Phosphoribosylglycinamide + 5,10-Methenyltetrahydrofolate + H2O <=> 5'-Phosphoribosyl-N-formylglycinamide + Tetrahydrofolate (R04326, EC 2.1.2.2). Catalysed by phosphoribosylglycinamide formyltransferase 1: GCE86_21520.
- 10-Formyltetrahydrofolate <=> Tetrahydrofolate. 10-Formyltetrahydrofolate + 5'-Phosphoribosylglycinamide <=> Tetrahydrofolate + 5'-Phosphoribosyl-N-formylglycinamide (R04325, EC 2.1.2.2). Catalysed by phosphoribosylglycinamide formyltransferase 1: GCE86_21520.
- 10-Formyltetrahydrofolate <=> Tetrahydrofolate. 10-Formyltetrahydrofolate + 1-(5'-Phosphoribosyl)-5-amino-4-imidazolecarboxamide <=> Tetrahydrofolate + 1-(5'-Phosphoribosyl)-5-formamido-4-imidazolecarboxamide (R04560, EC 2.1.2.3). Catalysed by phosphoribosylaminoimidazolecarboxamide formyltransferase / IMP cyclohydrolase: purH (GCE86_21515).

Other genes on the map
- gcvP (GCE86_11325): aminomethyl-transferring glycine dehydrogenase [K00281; EC 1.4.4.2]
- lpdA (GCE86_17320): dihydrolipoyl dehydrogenase [K00382; EC 1.8.1.4]
- gcvH (GCE86_11375): glycine cleavage system protein GcvH [K02437]

Modules complete in this genome
- Cysteine biosynthesis, homocysteine + serine => cysteine (M00338)
- Glycine cleavage system (M00621)
